A KEGG organism pathway
Organism: Nocardia wallacei (Prokaryotes > Bacteria > Actinomycetota > Nocardia)
Derived from the reference map by orthology, which does not show that the pathway is active here.

[Reactions]
* L-Tryptophan => L-Formylkynurenine. L-Tryptophan + Oxygen <=> L-Formylkynurenine (R00678, EC 1.13.11.11). Catalysed by tryptophan 2,3-dioxygenase: kynA (NWFMUON74_37030).
* 3-Hydroxy-L-kynurenine => 3-Hydroxyanthranilate. 3-Hydroxy-L-kynurenine + H2O <=> 3-Hydroxyanthranilate + L-Alanine (R02668, EC 3.7.1.3). Catalysed by kynureninase: kynU (NWFMUON74_37050).
* 3-Hydroxyanthranilate => Cinnavalininate. 2 3-Hydroxyanthranilate + 4 Oxygen <=> Cinnavalininate + 2 Superoxide + 2 Hydrogen peroxide + 2 H+ (R02670, EC 1.11.1.21, 1.11.1.6). Catalysed by catalase: NWFMUON74_03140, NWFMUON74_43700; catalase-peroxidase: katG2 (NWFMUON74_51360).
* Indole-3-acetaldehyde => Indole-3-acetate. Indole-3-acetaldehyde + NAD+ + H2O <=> Indole-3-acetate + NADH + H+ (R02678, EC 1.2.1.3). Catalysed by aldehyde dehydrogenase (NAD+): NWFMUON74_28300, NWFMUON74_28650, NWFMUON74_28820, NWFMUON74_38580.
* (Indol-3-yl)acetamide => Indole-3-acetate. (Indol-3-yl)acetamide + H2O <=> Indole-3-acetate + Ammonia (R03096, EC 3.5.1.4). Catalysed by amidase: amiB2 (NWFMUON74_04050), NWFMUON74_29000, NWFMUON74_33360, amiE_2 (NWFMUON74_33520), amiE_3 (NWFMUON74_34790), NWFMUON74_53200.
* L-Formylkynurenine => Formylanthranilate. L-Formylkynurenine + H2O <=> Formylanthranilate + L-Alanine (R03936, EC 3.7.1.3). Catalysed by kynureninase: kynU.
* L-Kynurenine => Anthranilate. L-Kynurenine + H2O <=> Anthranilate + L-Alanine (R00987, EC 3.7.1.3). Catalysed by kynureninase: kynU.
* 3-Hydroxykynurenamine => 4,8-Dihydroxyquinoline. 3-Hydroxykynurenamine + Oxygen <=> 4,8-Dihydroxyquinoline + Ammonia + Hydrogen peroxide (R04907, EC 1.4.3.4). Catalysed by monoamine oxidase: aofH (NWFMUON74_39330).
* 2-Oxoadipate => Glutaryl-CoA. 2-Oxoadipate + CoA + NAD+ <=> Glutaryl-CoA + CO2 + NADH + H+ (R01933, EC 1.2.1.-). Catalysed by dihydrolipoyl dehydrogenase: NWFMUON74_52540, NWFMUON74_66880.
* Glutaryl-CoA => Crotonoyl-CoA. Glutaryl-CoA + Electron-transferring flavoprotein <=> Crotonoyl-CoA + Reduced electron-transferring flavoprotein + CO2 (R02488, EC 1.3.8.6). Catalysed by glutaryl-CoA dehydrogenase: NWFMUON74_11060.
* Crotonoyl-CoA => (S)-3-Hydroxybutanoyl-CoA. (S)-3-Hydroxybutanoyl-CoA <=> Crotonoyl-CoA + H2O (R03026, EC 4.2.1.17). Catalysed by enoyl-CoA hydratase: NWFMUON74_19320, NWFMUON74_25360, NWFMUON74_60010; 3-hydroxyacyl-CoA dehydrogenase / enoyl-CoA hydratase / 3-hydroxybutyryl-CoA epimerase: NWFMUON74_02710.
* (S)-3-Hydroxybutanoyl-CoA => Acetoacetyl-CoA. (S)-3-Hydroxybutanoyl-CoA + NAD+ <=> Acetoacetyl-CoA + NADH + H+ (R01975, EC 1.1.1.35). Catalysed by 3-hydroxyacyl-CoA dehydrogenase / enoyl-CoA hydratase / 3-hydroxybutyryl-CoA epimerase: NWFMUON74_02710.
* Acetoacetyl-CoA => Acetyl-CoA. 2 Acetyl-CoA <=> CoA + Acetoacetyl-CoA (R00238, EC 2.3.1.16, 2.3.1.9). Catalysed by acetyl-CoA C-acetyltransferase: NWFMUON74_02700, ltp3 (NWFMUON74_05300), NWFMUON74_10980, atoB (NWFMUON74_27940), NWFMUON74_28680, NWFMUON74_33080, NWFMUON74_50880, NWFMUON74_57870, NWFMUON74_59450, fadA2 (NWFMUON74_69180), NWFMUON74_70760.
* 5-Hydroxykynurenamine => 4,6-Dihydroxyquinoline. 5-Hydroxykynurenamine + H2O + Oxygen <=> 4,6-Dihydroxyquinoline + Ammonia + Hydrogen peroxide + H2O (R04908, EC 1.4.3.4). Catalysed by monoamine oxidase: aofH.
* Serotonin => 5-Hydroxyindoleacetaldehyde. Serotonin + H2O + Oxygen <=> 5-Hydroxyindoleacetaldehyde + Ammonia + Hydrogen peroxide (R02908, EC 1.4.3.4). Catalysed by monoamine oxidase: aofH.
* 5-Hydroxyindoleacetaldehyde => 5-Hydroxyindoleacetate. 5-Hydroxyindoleacetaldehyde + NAD+ + H2O <=> 5-Hydroxyindoleacetate + H+ + NADH (R04903, EC 1.2.1.3). Catalysed by aldehyde dehydrogenase (NAD+): NWFMUON74_28300, NWFMUON74_28650, NWFMUON74_28820, NWFMUON74_38580.
* Tryptamine => Indole-3-acetaldehyde. Tryptamine + H2O + Oxygen <=> Indole-3-acetaldehyde + Ammonia + Hydrogen peroxide (R02173, EC 1.4.3.4). Catalysed by monoamine oxidase: aofH.

This pathway is Tryptophan metabolism - Nocardia wallacei.
KEGG pathway nwl00380
Class: Metabolism > Amino acid metabolism
